Regulon: LOC107803799 targets
Species: Nicotiana tabacum
Database: PlantRegMap

Genes with the motif in their promoter (585):
atpH LOC107759149 LOC107759330 LOC107759595 LOC107759628 LOC107759696 LOC107759732 LOC107760187 LOC107760197 LOC107760220 LOC107760424 LOC107760539 LOC107760577 LOC107760728 LOC107760770 LOC107760802 LOC107760994 LOC107761047 LOC107761088 LOC107761106 LOC107761131 LOC107761386 LOC107761741 LOC107761930 LOC107762165
LOC107762232 LOC107762234 LOC107762267 LOC107762373 LOC107762505 LOC107762518 LOC107762572 LOC107763057 LOC107763548 LOC107763607 LOC107763647 LOC107763705 LOC107764039 LOC107764046 LOC107764116 LOC107764161 LOC107764324 LOC107764361 LOC107764510 LOC107764683 LOC107764716 LOC107764919 LOC107765040 LOC107765053 LOC107765238
LOC107765284 LOC107765440 LOC107765560 LOC107765561 LOC107765794 LOC107765806 LOC107765985 LOC107766047 LOC107766456 LOC107767715 LOC107767976 LOC107768043 LOC107768558 LOC107768740 LOC107768771 LOC107768829 LOC107769097 LOC107769423 LOC107769530 LOC107769568 LOC107769716 LOC107769815 LOC107770072 LOC107770110 LOC107770111
LOC107770133 LOC107770182 LOC107770254 LOC107770312 LOC107770762 LOC107770770 LOC107770846 LOC107770854 LOC107771079 LOC107771155 LOC107771196 LOC107771223 LOC107771331 LOC107771405 LOC107771727 LOC107771949 LOC107772004 LOC107772073 LOC107772148 LOC107772236 LOC107772320 LOC107772566 LOC107772647 LOC107772867 LOC107773009
LOC107773289 LOC107773291 LOC107773297 LOC107773307 LOC107773438 LOC107773711 LOC107773724 LOC107773794 LOC107773949 LOC107773950 LOC107773981 LOC107774039 LOC107774165 LOC107774216 LOC107774368 LOC107774565 LOC107775001 LOC107775131 LOC107775268 LOC107775389 LOC107775446 LOC107775903 LOC107775934 LOC107776474 LOC107776578
LOC107776660 LOC107776826 LOC107776833 LOC107776941 LOC107777058 LOC107777417 LOC107777443 LOC107777933 LOC107777953 LOC107778038 LOC107778091 LOC107778140 LOC107778289 LOC107778349 LOC107778371 LOC107778391 LOC107778408 LOC107778633 LOC107778868 LOC107779088 LOC107779190 LOC107779895 LOC107779981 LOC107779989 LOC107780017
LOC107780380 LOC107780717 LOC107781011 LOC107781143 LOC107781375 LOC107781523 LOC107781572 LOC107781800 LOC107781849 LOC107781879 LOC107781971 LOC107782224 LOC107783036 LOC107783085 LOC107783092 LOC107783138 LOC107783179 LOC107783367 LOC107783371 LOC107783392 LOC107783459 LOC107783643 LOC107783772 LOC107784160 LOC107784235
LOC107784459 LOC107784556 LOC107784562 LOC107784787 LOC107784840 LOC107784873 LOC107784878 LOC107784884 LOC107784982 LOC107785004 LOC107785295 LOC107785660 LOC107785788 LOC107785889 LOC107786129 LOC107786323 LOC107786328 LOC107786430 LOC107786435 LOC107786460 LOC107786524 LOC107786733 LOC107786873 LOC107787052 LOC107787128
LOC107787190 LOC107787261 LOC107787330 LOC107787430 LOC107787432 LOC107787554 LOC107787644 LOC107787822 LOC107788028 LOC107788057 LOC107788059 LOC107788585 LOC107788855 LOC107789032 LOC107789108 LOC107789128 LOC107789406 LOC107789417 LOC107789428 LOC107789680 LOC107789684 LOC107789936 LOC107790028 LOC107790225 LOC107790231
LOC107790270 LOC107790369 LOC107790410 LOC107790443 LOC107790496 LOC107790680 LOC107790684 LOC107790705 LOC107790895 LOC107791112 LOC107791154 LOC107791563 LOC107791633 LOC107791977 LOC107792013 LOC107792055 LOC107792376 LOC107792422 LOC107792451 LOC107792507 LOC107792756 LOC107792789 LOC107792933 LOC107792967 LOC107793031
LOC107793224 LOC107793421 LOC107793434 LOC107793534 LOC107793682 LOC107793735 LOC107793744 LOC107793771 LOC107793891 LOC107794130 LOC107794133 LOC107794280 LOC107794352 LOC107794367 LOC107794368 LOC107794725 LOC107794755 LOC107794890 LOC107794988 LOC107795299 LOC107795339 LOC107795344 LOC107795382 LOC107795458 LOC107795480
LOC107795487 LOC107795541 LOC107795556 LOC107795598 LOC107795662 LOC107795759 LOC107795901 LOC107796015 LOC107796145 LOC107796201 LOC107796273 LOC107796381 LOC107796505 LOC107796597 LOC107796665 LOC107796686 LOC107796875 LOC107796950 LOC107796978 LOC107797102 LOC107797183 LOC107797220 LOC107797257 LOC107797320 LOC107797363
LOC107797366 LOC107797496 LOC107797499 LOC107797545 LOC107797906 LOC107797972 LOC107798021 LOC107798240 LOC107798334 LOC107798398 LOC107798448 LOC107798500 LOC107798557 LOC107798797 LOC107798944 LOC107799003 LOC107799035 LOC107799109 LOC107799444 LOC107799469 LOC107799509 LOC107799668 LOC107799745 LOC107799943 LOC107800408
LOC107800486 LOC107800833 LOC107800909 LOC107801076 LOC107801150 LOC107801160 LOC107801259 LOC107801287 LOC107801554 LOC107801587 LOC107801918 LOC107802290 LOC107802386 LOC107802409 LOC107802578 LOC107802676 LOC107802679 LOC107803470 LOC107803737 LOC107803885 LOC107804178 LOC107804209 LOC107804248 LOC107804439 LOC107804502
LOC107804510 LOC107804572 LOC107804587 LOC107804624 LOC107804670 LOC107804871 LOC107805193 LOC107805225 LOC107805346 LOC107805381 LOC107805452 LOC107805525 LOC107805664 LOC107805785 LOC107805812 LOC107805987 LOC107806131 LOC107806457 LOC107806610 LOC107806848 LOC107807009 LOC107807028 LOC107807134 LOC107807144 LOC107807238
LOC107807251 LOC107807339 LOC107807702 LOC107808054 LOC107808368 LOC107808469 LOC107808589 LOC107808823 LOC107808999 LOC107809096 LOC107809111 LOC107809302 LOC107809507 LOC107809581 LOC107809646 LOC107809839 LOC107809928 LOC107809932 LOC107810051 LOC107810430 LOC107810466 LOC107810647 LOC107810842 LOC107810853 LOC107810905
LOC107811087 LOC107811104 LOC107811138 LOC107811139 LOC107811141 LOC107811697 LOC107811700 LOC107811835 LOC107811908 LOC107812121 LOC107812273 LOC107812506 LOC107812529 LOC107812535 LOC107812629 LOC107812835 LOC107812852 LOC107812980 LOC107813109 LOC107813161 LOC107813507 LOC107813523 LOC107813534 LOC107813536 LOC107813661
LOC107814069 LOC107814148 LOC107814263 LOC107814447 LOC107814499 LOC107814625 LOC107814836 LOC107815040 LOC107815079 LOC107815370 LOC107815383 LOC107815834 LOC107815852 LOC107816086 LOC107816284 LOC107816287 LOC107816302 LOC107816315 LOC107816349 LOC107816373 LOC107816407 LOC107816415 LOC107816487 LOC107816559 LOC107816601
LOC107816609 LOC107816620 LOC107816699 LOC107816779 LOC107816801 LOC107816811 LOC107816812 LOC107817004 LOC107817041 LOC107817169 LOC107817524 LOC107817638 LOC107817933 LOC107818045 LOC107818048 LOC107818051 LOC107818532 LOC107818694 LOC107818781 LOC107818783 LOC107818786 LOC107819096 LOC107819179 LOC107819325 LOC107819718
LOC107819729 LOC107819973 LOC107820060 LOC107820236 LOC107820264 LOC107820284 LOC107820952 LOC107821013 LOC107821041 LOC107821067 LOC107821147 LOC107821519 LOC107821554 LOC107821574 LOC107821580 LOC107821767 LOC107821792 LOC107821844 LOC107821859 LOC107822037 LOC107822337 LOC107822436 LOC107822569 LOC107822612 LOC107822688
LOC107822695 LOC107822856 LOC107822883 LOC107822957 LOC107822988 LOC107823013 LOC107823109 LOC107823323 LOC107823394 LOC107823430 LOC107823584 LOC107823724 LOC107823743 LOC107823931 LOC107823960 LOC107823974 LOC107823999 LOC107824193 LOC107824225 LOC107824432 LOC107824473 LOC107824824 LOC107824825 LOC107825001 LOC107825453
LOC107825502 LOC107825513 LOC107825700 LOC107825899 LOC107825982 LOC107826238 LOC107826315 LOC107826582 LOC107826713 LOC107826833 LOC107826864 LOC107826877 LOC107826926 LOC107826941 LOC107827160 LOC107827232 LOC107827710 LOC107827736 LOC107827934 LOC107828056 LOC107828203 LOC107828208 LOC107828277 LOC107828739 LOC107828994
LOC107829016 LOC107829169 LOC107829261 LOC107829460 LOC107829599 LOC107829926 LOC107829978 LOC107830773 LOC107830804 LOC107830869 LOC107830973 LOC107831032 LOC107831105 LOC107831134 LOC107831725 LOC107831793 LOC107832004 LOC107832009 LOC107832114 LOC107832150 LOC107832597 LOC107832736 nad5 ndhJ orf147
orf166a TRNAA-AGC TRNAD-GUC TRNAG-GCC TRNAG-UCC TRNAH-GUG TRNAI-AAU TRNAR-UCU TRNAS-AGA TRNAT-CGU
